# Lipoic acid metabolism - Actinoplanes sichuanensis
KEGG pathway asic00785
Organism: Actinoplanes sichuanensis (Prokaryotes > Bacteria > Actinomycetota > Actinoplanes)
Derived from the reference map by orthology, which does not show that the pathway is active here.
Class: Metabolism > Metabolism of cofactors and vitamins

Pyruvate oxidation, pyruvate => acetyl-CoA (module M00307, complete in this genome)
1. Pyruvate + Thiamin diphosphate => 2-(alpha-Hydroxyethyl)thiamine diphosphate. Pyruvate + Thiamin diphosphate <=> 2-(alpha-Hydroxyethyl)thiamine diphosphate + CO2 (R00014, EC 1.2.4.1). Catalysed by pyruvate dehydrogenase E1 component: Q0Z83_055410, aceE (Q0Z83_074490).
2. 2-(alpha-Hydroxyethyl)thiamine diphosphate + Enzyme N6-(lipoyl)lysine <=> [Dihydrolipoyllysine-residue acetyltransferase] S-acetyldihydrolipoyllysine + Thiamin diphosphate (R03270, EC 1.2.4.1). Catalysed by pyruvate dehydrogenase E1 component: Q0Z83_055410, aceE.
3. [Dihydrolipoyllysine-residue acetyltransferase] S-acetyldihydrolipoyllysine => Acetyl-CoA + Enzyme N6-(dihydrolipoyl)lysine. Acetyl-CoA + Enzyme N6-(dihydrolipoyl)lysine <=> CoA + [Dihydrolipoyllysine-residue acetyltransferase] S-acetyldihydrolipoyllysine (R02569, EC 2.3.1.12). Catalysed by pyruvate dehydrogenase E2 component (dihydrolipoyllysine-residue acetyltransferase): sucB (Q0Z83_073520).
  Alternative to steps 1-3: Pyruvate => Acetyl-CoA. Pyruvate + CoA + NAD+ <=> Acetyl-CoA + CO2 + NADH + H+ (R00209, EC 1.2.1.104). Catalysed by pyruvate dehydrogenase E1 component: Q0Z83_055410, aceE; dihydrolipoyl dehydrogenase: lpdA (Q0Z83_073510); pyruvate dehydrogenase E2 component (dihydrolipoyllysine-residue acetyltransferase): sucB.
4. Enzyme N6-(dihydrolipoyl)lysine <=> Enzyme N6-(lipoyl)lysine. Enzyme N6-(dihydrolipoyl)lysine + NAD+ <=> Enzyme N6-(lipoyl)lysine + NADH + H+ (R07618, EC 1.8.1.4). Catalysed by dihydrolipoyl dehydrogenase: lpdA.

Lipoic acid biosynthesis, plants and bacteria, octanoyl-ACP => dihydrolipoyl-E2/H (module M00881, complete in this genome)
1. Octanoyl-[acp] => [Lipoyl-carrier protein E2]-N6-octanoyl-L-lysine. Octanoyl-[acp] + Lipoyl-carrier protein E2 <=> [Lipoyl-carrier protein E2]-N6-octanoyl-L-lysine + Acyl-carrier protein (R12427, EC 2.3.1.181). Catalysed by lipoyl(octanoyl) transferase: Q0Z83_052150, lipB (Q0Z83_073560).
2. [Lipoyl-carrier protein E2]-N6-octanoyl-L-lysine => Enzyme N6-(dihydrolipoyl)lysine. [Lipoyl-carrier protein E2]-N6-octanoyl-L-lysine + [Fe-S] cluster scaffold protein carrying a [4Fe-4S]2+ cluster + 2 S-Adenosyl-L-methionine + 2 Reduced [2Fe-2S] ferredoxin + 8 H+ <=> Enzyme N6-(dihydrolipoyl)lysine + [Fe-S] cluster scaffold protein + 2 Hydrogen sulfide + 4 Fe2+ + 2 L-Methionine + 2 5'-Deoxyadenosine + 2 Oxidized [2Fe-2S] ferredoxin (R12423, EC 2.8.1.8). Catalysed by lipoyl synthase: lipA (Q0Z83_073600).
3. From the substrate of step 1: Octanoyl-[acp] => [Glycine cleavage system H]-N6-octanoyl-L-lysine. Octanoyl-[acp] + Glycine cleavage system H <=> [Glycine cleavage system H]-N6-octanoyl-L-lysine + Acyl-carrier protein (R12428, EC 2.3.1.181). Catalysed by lipoyl(octanoyl) transferase: Q0Z83_052150, lipB.
4. [Glycine cleavage system H]-N6-octanoyl-L-lysine => Dihydrolipoylprotein. [Glycine cleavage system H]-N6-octanoyl-L-lysine + [Fe-S] cluster scaffold protein carrying a [4Fe-4S]2+ cluster + 2 S-Adenosyl-L-methionine + 2 Reduced [2Fe-2S] ferredoxin + 8 H+ <=> Dihydrolipoylprotein + [Fe-S] cluster scaffold protein + 2 Hydrogen sulfide + 4 Fe2+ + 2 L-Methionine + 2 5'-Deoxyadenosine + 2 Oxidized [2Fe-2S] ferredoxin (R12424, EC 2.8.1.8). Catalysed by lipoyl synthase: lipA.

Glycine cleavage system (module M00621, complete in this genome)
1. Glycine + Lipoylprotein <=> [Protein]-S8-aminomethyldihydrolipoyllysine + CO2 (R03425, EC 1.4.4.2). Catalysed by glycine cleavage system P protein (glycine dehydrogenase): gcvP (Q0Z83_020760).
2. [Protein]-S8-aminomethyldihydrolipoyllysine + Tetrahydrofolate <=> Dihydrolipoylprotein + 5,10-Methylenetetrahydrofolate + Ammonia (R04125, EC 2.1.2.10). Catalysed by glycine cleavage system T protein (aminomethyltransferase): gcvT_1 (Q0Z83_011860), gcvT_2 (Q0Z83_073480).
3. Dihydrolipoylprotein <=> Lipoylprotein. Dihydrolipoylprotein + NAD+ <=> Lipoylprotein + NADH + H+ (R03815, EC 1.8.1.4). Catalysed by dihydrolipoyl dehydrogenase: lpdA.
4. From the substrate of step 2: Glycine + Tetrahydrofolate => Ammonia + 5,10-Methylenetetrahydrofolate. Glycine + Tetrahydrofolate + NAD+ <=> 5,10-Methylenetetrahydrofolate + Ammonia + CO2 + NADH + H+ (R01221, EC 1.4.1.27). Catalysed by glycine cleavage system P protein (glycine dehydrogenase): gcvP; dihydrolipoyl dehydrogenase: lpdA; glycine cleavage system T protein (aminomethyltransferase): gcvT_1, gcvT_2; glycine cleavage system H protein: gcvH_1 (Q0Z83_007520), gcvH_2 (Q0Z83_034250).

Further reactions
  Links Enzyme N6-(dihydrolipoyl)lysine + 2-Methylpropanoyl-CoA and [Dihydrolipoyllysine-residue (2-methylpropanoyl)transferase] S-(2-methylpropanoyl)dihydrolipoyllysine. 2-Methylpropanoyl-CoA + Enzyme N6-(dihydrolipoyl)lysine <=> CoA + [Dihydrolipoyllysine-residue (2-methylpropanoyl)transferase] S-(2-methylpropanoyl)dihydrolipoyllysine (R02662, EC 2.3.1.168). Catalysed by 2-oxoisovalerate dehydrogenase E2 component (dihydrolipoyl transacylase): Q0Z83_087330, Q0Z83_008040.
  Links Enzyme N6-(dihydrolipoyl)lysine + (S)-2-Methylbutanoyl-CoA and [Dihydrolipoyllysine-residue (2-methylpropanoyl)transferase] S-(2-methylbutanoyl)dihydrolipoyllysine. (S)-2-Methylbutanoyl-CoA + Enzyme N6-(dihydrolipoyl)lysine <=> CoA + [Dihydrolipoyllysine-residue (2-methylpropanoyl)transferase] S-(2-methylbutanoyl)dihydrolipoyllysine (R03174, EC 2.3.1.168). Catalysed by 2-oxoisovalerate dehydrogenase E2 component (dihydrolipoyl transacylase): Q0Z83_087330, Q0Z83_008040.
  Links Enzyme N6-(dihydrolipoyl)lysine + 3-Methylbutanoyl-CoA and [Dihydrolipoyllysine-residue (2-methylpropanoyl)transferase] S-(3-methylbutanoyl)dihydrolipoyllysine. 3-Methylbutanoyl-CoA + Enzyme N6-(dihydrolipoyl)lysine <=> CoA + [Dihydrolipoyllysine-residue (2-methylpropanoyl)transferase] S-(3-methylbutanoyl)dihydrolipoyllysine (R04097, EC 2.3.1.168). Catalysed by 2-oxoisovalerate dehydrogenase E2 component (dihydrolipoyl transacylase): Q0Z83_087330, Q0Z83_008040.
  2-Oxoglutarate + Thiamin diphosphate => 3-Carboxy-1-hydroxypropyl-ThPP. 2-Oxoglutarate + Thiamin diphosphate <=> 3-Carboxy-1-hydroxypropyl-ThPP + CO2 (R00621, EC 1.2.4.2). Catalysed by multifunctional 2-oxoglutarate metabolism enzyme: Q0Z83_097200.
  3-Carboxy-1-hydroxypropyl-ThPP + Enzyme N6-(lipoyl)lysine <=> [Dihydrolipoyllysine-residue succinyltransferase] S-succinyldihydrolipoyllysine + Thiamin diphosphate (R03316, EC 1.2.4.2). Catalysed by multifunctional 2-oxoglutarate metabolism enzyme: Q0Z83_097200.
  Links Thiamin diphosphate + 3-Methyl-2-oxobutanoic acid and 2-Methyl-1-hydroxypropyl-ThPP. 3-Methyl-2-oxobutanoic acid + Thiamin diphosphate <=> 2-Methyl-1-hydroxypropyl-ThPP + CO2 (R07599, EC 1.2.4.4). Catalysed by 2-oxoisovalerate dehydrogenase E1 component subunit alpha: pdhA_2 (Q0Z83_087310), Q0Z83_008060, pdhA_1 (Q0Z83_033210); 2-oxoisovalerate dehydrogenase E1 component subunit beta: Q0Z83_087320, Q0Z83_008050; 2-oxoisovalerate dehydrogenase E1 component: Q0Z83_074470.
  Links 2-Methyl-1-hydroxypropyl-ThPP + Enzyme N6-(lipoyl)lysine and Thiamin diphosphate + [Dihydrolipoyllysine-residue (2-methylpropanoyl)transferase] S-(2-methylpropanoyl)dihydrolipoyllysine. 2-Methyl-1-hydroxypropyl-ThPP + Enzyme N6-(lipoyl)lysine <=> [Dihydrolipoyllysine-residue (2-methylpropanoyl)transferase] S-(2-methylpropanoyl)dihydrolipoyllysine + Thiamin diphosphate (R07600, EC 1.2.4.4). Catalysed by 2-oxoisovalerate dehydrogenase E1 component subunit alpha: pdhA_2, Q0Z83_008060, pdhA_1; 2-oxoisovalerate dehydrogenase E1 component subunit beta: Q0Z83_087320, Q0Z83_008050; 2-oxoisovalerate dehydrogenase E1 component: Q0Z83_074470.
  Links Thiamin diphosphate + 4-Methyl-2-oxopentanoate and 3-Methyl-1-hydroxybutyl-ThPP. 4-Methyl-2-oxopentanoate + Thiamin diphosphate <=> 3-Methyl-1-hydroxybutyl-ThPP + CO2 (R07601, EC 1.2.4.4). Catalysed by 2-oxoisovalerate dehydrogenase E1 component subunit alpha: pdhA_2, Q0Z83_008060, pdhA_1; 2-oxoisovalerate dehydrogenase E1 component subunit beta: Q0Z83_087320, Q0Z83_008050; 2-oxoisovalerate dehydrogenase E1 component: Q0Z83_074470.
  Links 3-Methyl-1-hydroxybutyl-ThPP + Enzyme N6-(lipoyl)lysine and Thiamin diphosphate + [Dihydrolipoyllysine-residue (2-methylpropanoyl)transferase] S-(3-methylbutanoyl)dihydrolipoyllysine. 3-Methyl-1-hydroxybutyl-ThPP + Enzyme N6-(lipoyl)lysine <=> [Dihydrolipoyllysine-residue (2-methylpropanoyl)transferase] S-(3-methylbutanoyl)dihydrolipoyllysine + Thiamin diphosphate (R07602, EC 1.2.4.4). Catalysed by 2-oxoisovalerate dehydrogenase E1 component subunit alpha: pdhA_2, Q0Z83_008060, pdhA_1; 2-oxoisovalerate dehydrogenase E1 component subunit beta: Q0Z83_087320, Q0Z83_008050; 2-oxoisovalerate dehydrogenase E1 component: Q0Z83_074470.
  Links Thiamin diphosphate + (S)-3-Methyl-2-oxopentanoic acid and 2-Methyl-1-hydroxybutyl-ThPP. (S)-3-Methyl-2-oxopentanoic acid + Thiamin diphosphate <=> 2-Methyl-1-hydroxybutyl-ThPP + CO2 (R07603, EC 1.2.4.4). Catalysed by 2-oxoisovalerate dehydrogenase E1 component subunit alpha: pdhA_2, Q0Z83_008060, pdhA_1; 2-oxoisovalerate dehydrogenase E1 component subunit beta: Q0Z83_087320, Q0Z83_008050; 2-oxoisovalerate dehydrogenase E1 component: Q0Z83_074470.
  Links 2-Methyl-1-hydroxybutyl-ThPP + Enzyme N6-(lipoyl)lysine and Thiamin diphosphate + [Dihydrolipoyllysine-residue (2-methylpropanoyl)transferase] S-(2-methylbutanoyl)dihydrolipoyllysine. 2-Methyl-1-hydroxybutyl-ThPP + Enzyme N6-(lipoyl)lysine <=> [Dihydrolipoyllysine-residue (2-methylpropanoyl)transferase] S-(2-methylbutanoyl)dihydrolipoyllysine + Thiamin diphosphate (R07604, EC 1.2.4.4). Catalysed by 2-oxoisovalerate dehydrogenase E1 component subunit alpha: pdhA_2, Q0Z83_008060, pdhA_1; 2-oxoisovalerate dehydrogenase E1 component subunit beta: Q0Z83_087320, Q0Z83_008050; 2-oxoisovalerate dehydrogenase E1 component: Q0Z83_074470.
  [Dihydrolipoyllysine-residue succinyltransferase] S-succinyldihydrolipoyllysine => Succinyl-CoA + Enzyme N6-(dihydrolipoyl)lysine. Succinyl-CoA + Enzyme N6-(dihydrolipoyl)lysine <=> CoA + [Dihydrolipoyllysine-residue succinyltransferase] S-succinyldihydrolipoyllysine (R02570, EC 2.3.1.61). Catalysed by multifunctional 2-oxoglutarate metabolism enzyme: Q0Z83_097200.

Modules complete in this genome
  Glycine cleavage system (M00621)
  Pyruvate oxidation, pyruvate => acetyl-CoA (M00307)
  Lipoic acid biosynthesis, plants and bacteria, octanoyl-ACP => dihydrolipoyl-E2/H (M00881)
